Biotin biosynthesis in Photobacterium ganghwense

Class: Cofactor biosynthesis. Proteins placed by automatic annotation (unreviewed entries).

Sub-pathway: 7,8-diaminononanoate from 8-amino-7-oxononanoate (SAM route)
Step 1 of 1: adenosylmethionine--8-amino-7-oxononanoate transaminase (EC 2.6.1.62). Genes: bioA (ABT57_05480, A0A0J1HH45)
  (8S)-8-amino-7-oxononanoate + S-adenosyl-L-methionine = S-adenosyl-4-methylsulfanyl-2-oxobutanoate + (7R,8S)-7,8-diammoniononanoate [RHEA:16861]

Sub-pathway: biotin from 7,8-diaminononanoate
Step 1 of 2: dethiobiotin synthase (EC 6.3.3.3). Genes: bioD (ABT57_05500, A0A0J1K971)
  (7R,8S)-7,8-diammoniononanoate + CO2 + ATP = (4R,5S)-dethiobiotin + ADP + phosphate + 3 H(+) [RHEA:15805]
Step 2 of 2: biotin synthase (EC 2.8.1.6). Genes: bioB (ABT57_05485, A0A0J1HH30)
  (4R,5S)-dethiobiotin + (sulfur carrier)-SH + 2 reduced [2Fe-2S]-[ferredoxin] + 2 S-adenosyl-L-methionine = (sulfur carrier)-H + biotin + 2 5'-deoxyadenosine + 2 L-methionine + 2 oxidized [2Fe-2S]-[ferredoxin] [RHEA:22060]

Not placed at a step:
Member: malonyl-[acyl-carrier protein] O-methyltransferase (EC 2.1.1.197). Genes: bioC (ABT57_05495, A0A0J1HGY9)
  malonyl-[ACP] + S-adenosyl-L-methionine = malonyl-[ACP] methyl ester + S-adenosyl-L-homocysteine [RHEA:17105]
Member: 8-amino-7-oxononanoate synthase (EC 2.3.1.47). Genes: bioF (ABT57_05490, A0A0J1HGZ7)
  6-carboxyhexanoyl-[ACP] + L-alanine + H(+) = (8S)-8-amino-7-oxononanoate + holo-[ACP] + CO2 [RHEA:42288]
Member: pimeloyl-[acyl-carrier protein] methyl ester esterase (EC 3.1.1.85). Genes: bioH (ABT57_21145, A0A0J1JTY2)
  6-carboxyhexanoyl-[ACP] methyl ester + H2O = 6-carboxyhexanoyl-[ACP] + methanol + H(+) [RHEA:42700]
